# Bacterial secretion system - Halobacterium litoreum
KEGG pathway hlu03070
Organism: Halobacterium litoreum (Prokaryotes > Archaea > Methanobacteriota > Halobacterium)
Derived from the reference map by orthology, which does not show that the pathway is active here.
Class: Environmental Information Processing > Membrane transport

[Genes]
* LT972_01520: preprotein translocase subunit SecD [K03072]
* LT972_01515: protein translocase subunit SecF [K03074]
* secY (LT972_02965): preprotein translocase subunit SecY [K03076]
* ftsY (LT972_14290): signal recognition particle-docking protein FtsY [K03110]
* LT972_14280: signal recognition particle protein Srp54 [K03106; EC 3.6.5.4]
* LT972_08210: twin-arginine translocase TatA/TatE family subunit [K03116]
* tatC (LT972_13755): Sec-independent protein translocase TatC [K03118]
* LT972_13760: twin-arginine translocase subunit TatC [K03118]
